# Pyrimidine metabolism - Stutzerimonas balearica
KEGG pathway pbm00240
Organism: Stutzerimonas balearica (Prokaryotes > Bacteria > other Gammaproteobacteria > Stutzerimonas)
Projected from a reference pathway through KEGG orthologs, so not all of it need apply to this organism.
Class: Metabolism > Nucleotide metabolism

Pyrimidine deoxyribonucleotide biosynthesis, UDP => dTTP (module M00938, complete in this genome)
1. UDP => dUDP. dUDP + Thioredoxin disulfide + H2O <=> Thioredoxin + UDP (R02018, EC 1.17.4.1). Catalysed by ribonucleoside-diphosphate reductase alpha chain: CL52_20075; ribonucleoside-diphosphate reductase beta chain: CL52_10900.
2. dUDP <=> dUTP. ATP + dUDP <=> ADP + dUTP (R02331, EC 2.7.4.6). Catalysed by nucleoside-diphosphate kinase: CL52_06045.
3. dUTP => dUMP. dUTP + H2O <=> dUMP + Diphosphate (R02100, EC 3.6.1.23). Catalysed by dUTP diphosphatase: CL52_02175.
4. dUMP => dTMP. dUMP + 5,10-Methylenetetrahydrofolate <=> Dihydrofolate + dTMP (R02101, EC 2.1.1.45). Catalysed by thymidylate synthase: CL52_01905.
5. dTMP => dTDP. ATP + dTMP <=> ADP + dTDP (R02094, EC 2.7.4.9). Catalysed by dTMP kinase: CL52_07335.
6. dTDP <=> dTTP. ATP + dTDP <=> ADP + dTTP (R02093, EC 2.7.4.6). Catalysed by nucleoside-diphosphate kinase: CL52_06045.

Pyrimidine ribonucleotide biosynthesis, UMP => UDP/UTP,CDP/CTP (module M00052, complete in this genome)
1. UMP <=> UDP. ATP + UMP <=> ADP + UDP (R00158, EC 2.7.4.22). Catalysed by uridylate kinase: CL52_12995.
2. UDP <=> UTP. ATP + UDP <=> ADP + UTP (R00156, EC 2.7.4.6). Catalysed by nucleoside-diphosphate kinase: CL52_06045.
3. UTP => CTP. ATP + UTP + Ammonia <=> ADP + Orthophosphate + CTP (R00571, EC 6.3.4.2). Catalysed by CTP synthase: pyrG (CL52_12910). Alternatively: ATP + UTP + L-Glutamine + H2O <=> ADP + Orthophosphate + CTP + L-Glutamate (R00573, EC 6.3.4.2). Catalysed by CTP synthase: pyrG.
4. CTP <=> CDP. ATP + CDP <=> ADP + CTP (R00570, EC 2.7.4.6). Catalysed by nucleoside-diphosphate kinase: CL52_06045.

Deoxyribonucleotide biosynthesis, ADP/GDP/CDP/UDP => dATP/dGTP/dCTP/dUTP (module M00053, complete in this genome)
1. ADP => dADP. dADP + Thioredoxin disulfide + H2O <=> Thioredoxin + ADP (R02017, EC 1.17.4.1). Catalysed by ribonucleoside-diphosphate reductase alpha chain: CL52_20075; ribonucleoside-diphosphate reductase beta chain: CL52_10900.
2. dADP => dATP. ATP + dADP <=> ADP + dATP (R01137, EC 2.7.4.6). Catalysed by nucleoside-diphosphate kinase: CL52_06045.
3. New starting compound: GDP => dGDP. dGDP + Thioredoxin disulfide + H2O <=> GDP + Thioredoxin (R02019, EC 1.17.4.1). Catalysed by ribonucleoside-diphosphate reductase alpha chain: CL52_20075; ribonucleoside-diphosphate reductase beta chain: CL52_10900.
4. dGDP => dGTP. ATP + dGDP <=> ADP + dGTP (R01857, EC 2.7.4.6). Catalysed by nucleoside-diphosphate kinase: CL52_06045.
5. New starting compound: CDP => dCDP. dCDP + Thioredoxin disulfide + H2O <=> Thioredoxin + CDP (R02024, EC 1.17.4.1). Catalysed by ribonucleoside-diphosphate reductase alpha chain: CL52_20075; ribonucleoside-diphosphate reductase beta chain: CL52_10900.
6. dCDP <=> dCTP. ATP + dCDP <=> ADP + dCTP (R02326, EC 2.7.4.6). Catalysed by nucleoside-diphosphate kinase: CL52_06045.
7. New starting compound: UDP => dUDP. Reaction R02018 (CL52_20075, CL52_10900), as in step 1 of module M00938.
8. dUDP <=> dUTP. Reaction R02331 (CL52_06045), as in step 2 of module M00938.

De novo pyrimidine biosynthesis, glutamine (+ PRPP) => UMP (module M00051, partly present)
1. L-Glutamine => Carbamoyl phosphate. 2 ATP + L-Glutamine + HCO3- + H2O <=> 2 ADP + Orthophosphate + L-Glutamate + Carbamoyl phosphate (R00575, EC 6.3.5.5). Catalysed by carbamoyl-phosphate synthase large subunit: carB (CL52_04435); carbamoyl-phosphate synthase small subunit: CL52_04430.
2. Carbamoyl phosphate => N-Carbamoyl-L-aspartate. Carbamoyl phosphate + L-Aspartate <=> Orthophosphate + N-Carbamoyl-L-aspartate (R01397, EC 2.1.3.2). Catalysed by aspartate carbamoyltransferase catalytic subunit: pyrB (CL52_19020).
3. N-Carbamoyl-L-aspartate <=> (S)-Dihydroorotate. (S)-Dihydroorotate + H2O <=> N-Carbamoyl-L-aspartate (R01993, EC 3.5.2.3). Catalysed by dihydroorotase: CL52_19025, CL52_15395.
4. (S)-Dihydroorotate <=> Orotate. (S)-Dihydroorotate + Quinone <=> Orotate + Hydroquinone (R01868, EC 1.3.5.2). Catalysed by dihydroorotate dehydrogenase: CL52_09070, CL52_11305.
5. Orotate + 5-Phospho-alpha-D-ribose 1-diphosphate <=> Orotidine 5'-phosphate. Orotidine 5'-phosphate + Diphosphate <=> Orotate + 5-Phospho-alpha-D-ribose 1-diphosphate (R01870, EC 2.4.2.10). Catalysed by orotate phosphoribosyltransferase: pyrE (CL52_02150).
6. Orotidine 5'-phosphate => UMP. Orotidine 5'-phosphate <=> UMP + CO2 (R00965, EC 4.1.1.23). Catalysed by orotidine-5'-phosphate decarboxylase: CL52_12555.

Further reactions
* Uracil => UMP. UMP + Diphosphate <=> Uracil + 5-Phospho-alpha-D-ribose 1-diphosphate (R00966, EC 2.4.2.9). Catalysed by uracil phosphoribosyltransferase: upp (CL52_05175); pyrimidine operon attenuation protein / uracil phosphoribosyltransferase: CL52_19015.
* UMP => Uridine. UMP + H2O <=> Uridine + Orthophosphate (R00963, EC 3.1.3.5). Catalysed by 5'/3'-nucleotidase: CL52_12840.
* UMP => Uracil. UMP + H2O <=> Uracil + D-Ribose 5-phosphate (R12955, EC 3.2.2.10). Catalysed by pyrimidine/purine-5'-nucleotide nucleosidase: CL52_20085.
* Uridine <=> Uracil. Uridine + Orthophosphate <=> Uracil + alpha-D-Ribose 1-phosphate (R01876, EC 2.4.2.2). Catalysed by purine/pyrimidine-nucleoside phosphorylase: CL52_08245.
* dUMP => dUDP. ATP + dUMP <=> ADP + dUDP (R02098, EC 2.7.4.9). Catalysed by dTMP kinase: CL52_07335.
* dUMP => Deoxyuridine. dUMP + H2O <=> Deoxyuridine + Orthophosphate (R02102, EC 3.1.3.5). Catalysed by 5'/3'-nucleotidase: CL52_12840.
* Deoxyuridine <=> Uracil. Deoxyuridine + Orthophosphate <=> Uracil + 2-Deoxy-D-ribose 1-phosphate (R02484, EC 2.4.2.4). Catalysed by thymidine phosphorylase: CL52_17155.
* dTMP => Thymidine. dTMP + H2O <=> Thymidine + Orthophosphate (R01569, EC 3.1.3.5). Catalysed by 5'/3'-nucleotidase: CL52_12840.
* dTMP => Thymine. dTMP + H2O <=> Thymine + 2-Deoxy-D-ribose 1-phosphate (R12956, EC 3.2.2.10). Catalysed by pyrimidine/purine-5'-nucleotide nucleosidase: CL52_20085.
* Thymidine <=> Thymine + 2-Deoxy-D-ribose 1-phosphate. Thymidine + Orthophosphate <=> Thymine + 2-Deoxy-D-ribose 1-phosphate (R01570, EC 2.4.2.2, 2.4.2.4). Catalysed by thymidine phosphorylase: CL52_17155; purine/pyrimidine-nucleoside phosphorylase: CL52_08245.
* dTTP => dTMP. dTTP + H2O <=> dTMP + Diphosphate (R11323, EC 3.6.1.9, 3.6.1.-). Catalysed by nucleoside triphosphate diphosphatase: CL52_07075; nucleoside triphosphate pyrophosphatase: CL52_16265.
* UTP => UMP. UTP + H2O <=> UMP + Diphosphate (R00662, EC 3.6.1.9, 3.6.1.-). Catalysed by nucleoside triphosphate diphosphatase: CL52_07075; nucleoside triphosphate pyrophosphatase: CL52_16265; UTP pyrophosphatase: CL52_20255.
* UTP => dUTP. UTP + Formate <=> dUTP + CO2 + H2O (R11635, EC 1.1.98.6). Catalysed by ribonucleoside-triphosphate reductase (formate): CL52_04325.
* CTP => CMP. CTP + H2O <=> CMP + Diphosphate (R00515, EC 3.6.1.9, 3.6.1.-). Catalysed by nucleoside triphosphate diphosphatase: CL52_07075; nucleoside triphosphate pyrophosphatase: CL52_16265.
* CMP => Cytosine. CMP + H2O <=> Cytosine + D-Ribose 5-phosphate (R00510, EC 3.2.2.10). Catalysed by pyrimidine/purine-5'-nucleotide nucleosidase: CL52_20085.
* Cytosine => Uracil. Cytosine + H2O <=> Uracil + Ammonia (R00974, EC 3.5.4.1). Catalysed by cytosine/creatinine deaminase: CL52_17255.
* Cytosine <=> Cytidine. Cytidine + Orthophosphate <=> Cytosine + alpha-D-Ribose 1-phosphate (R02296, EC 2.4.2.2). Catalysed by purine/pyrimidine-nucleoside phosphorylase: CL52_08245.
* CMP => Cytidine. CMP + H2O <=> Cytidine + Orthophosphate (R00511, EC 3.1.3.5). Catalysed by 5'/3'-nucleotidase: CL52_12840.
* CMP <=> CDP. ATP + CMP <=> ADP + CDP (R00512, EC 2.7.4.25). Catalysed by CMP/dCMP kinase: CL52_07890.
* dCMP => Deoxycytidine. dCMP + H2O <=> Deoxycytidine + Orthophosphate (R01664, EC 3.1.3.5). Catalysed by 5'/3'-nucleotidase: CL52_12840.
* dCMP <=> dCDP. ATP + dCMP <=> ADP + dCDP (R01665, EC 2.7.4.25). Catalysed by CMP/dCMP kinase: CL52_07890.
* 2'-Deoxy-5-hydroxymethylcytidine-5'-diphosphate => 2'-Deoxy-5-hydroxymethylcytidine-5'-triphosphate. 2'-Deoxy-5-hydroxymethylcytidine-5'-diphosphate + ATP <=> 2'-Deoxy-5-hydroxymethylcytidine-5'-triphosphate + ADP (R00139, EC 2.7.4.6). Catalysed by nucleoside-diphosphate kinase: CL52_06045.
* dCTP => dUTP. dCTP + H2O <=> dUTP + Ammonia (R02325, EC 3.5.4.13). Catalysed by dCTP deaminase: dcd (CL52_14565).
* CTP => dCTP. CTP + Formate <=> dCTP + CO2 + H2O (R11636, EC 1.1.98.6). Catalysed by ribonucleoside-triphosphate reductase (formate): CL52_04325.
* 5-Methylcytosine => Thymine. 5-Methylcytosine + H2O <=> Thymine + Ammonia (R01411, EC 3.5.4.1). Catalysed by cytosine/creatinine deaminase: CL52_17255.
* 3'-UMP => Uridine. 3'-UMP + H2O <=> Uridine + Orthophosphate (R01877, EC 3.1.3.6). Catalysed by 5'/3'-nucleotidase: CL52_12840.
* 3'-CMP => Cytidine. 3'-CMP + H2O <=> Cytidine + Orthophosphate (R02370, EC 3.1.3.6). Catalysed by 5'/3'-nucleotidase: CL52_12840.

Modules complete in this genome
* Pyrimidine ribonucleotide biosynthesis, UMP => UDP/UTP,CDP/CTP (M00052)
* Deoxyribonucleotide biosynthesis, ADP/GDP/CDP/UDP => dATP/dGTP/dCTP/dUTP (M00053)
* Pyrimidine deoxyribonucleotide biosynthesis, UDP => dTTP (M00938)
